Mfn2
Organism: Rattus norvegicus (translated from human by orthology)
Evidence: text mining, prediction, high-throughput screens or automatic expansion of pathway diagrams; not curated as such by hand
Identifier: A0A8J8XEU2

Text-mined or predicted regulation:
- Mtor acts on Mfn2 [Sparser; PMID 30887444]
- E2f4 regulates transcription of Mfn2 [HTRIdb, PAZAR, DoRothEA confidence D; PMID 17531812, 21247883]
- Tp53 (Cellular tumor antigen p53) induces transcription of Mfn2 [ExTRI; PMID 20804729, 22510407]
- Ets1 regulates transcription of Mfn2 [PAZAR, DoRothEA confidence D; PMID 20019798]
- Sp1 (Transcription factor Sp1) induces transcription of Mfn2 [ExTRI; PMID 22253285]
- Transcription factors without a cited paper, each regulates transcription of Mfn2: A0A8I5ZMQ8, Egr1, Fos, Hnf4a, Spi1 [PAZAR, DoRothEA confidence D]; A6JIQ4 [ENCODE-proximal]; Tfdp1 [ReMap, DoRothEA confidence D]